# Phenazine biosynthesis - Streptomyces lunaelactis
KEGG pathway slk00405
Organism: Streptomyces lunaelactis (Prokaryotes > Bacteria > Actinomycetota > Streptomyces)
Derived from the reference map by orthology, which does not show that the pathway is active here.
Class: Metabolism > Biosynthesis of other secondary metabolites

## Reactions
Chorismate => 2-Amino-2-deoxyisochorismate. 2-Amino-2-deoxyisochorismate + L-Glutamate <=> Chorismate + L-Glutamine (R08956, EC 2.6.1.86). Catalysed by 2-amino-4-deoxychorismate synthase: SLUN_10395.
5-Methylphenazine-1-carboxylate => Pyocyanine. 5-Methylphenazine-1-carboxylate + NADH + Oxygen <=> Pyocyanine + NAD+ + CO2 + H2O (R11346, EC 1.14.13.218). Catalysed by 5-methylphenazine-1-carboxylate 1-monooxygenase: SLUN_27535.
Chorismate => Anthranilate. Chorismate + L-Glutamine <=> Anthranilate + Pyruvate + L-Glutamate (R00986, EC 4.1.3.27). Catalysed by anthranilate synthase component I: SLUN_09995.
Phenazine-1-carboxylate => 1-Hydroxyphenazine. Phenazine-1-carboxylate + NADH + Oxygen + H+ <=> 1-Hydroxyphenazine + NAD+ + CO2 + H2O (R11578, EC 1.14.13.218). Catalysed by 5-methylphenazine-1-carboxylate 1-monooxygenase: SLUN_27535.
